Pathway: Vasopressin-regulated water reabsorption - Cebus imitator (Panamanian white-faced capuchin)
KEGG pathway cimi04962
Organism: Cebus imitator (Panamanian white-faced capuchin) (Eukaryotes > Animals > Mammals > Primates)
Derived from the reference map by orthology, which does not show that the pathway is active here.
Class: Organismal Systems > Excretory system

In the kidney, the antidiuretic hormone vasopressin (AVP) is a critical regulator of water homeostasis by controlling the water movement from lumen to the interstitium for water reabsorption and adjusting the urinary water excretion. In normal physiology, AVP is secreted into the circulation by the posterior pituitary gland, in response to an increase in serum osmolality or a decrease in effective circulating volume. When reaching the kidney, AVP binds to V2 receptors on the basolateral surface of the collecting duct epithelium, triggering a G-protein-linked signaling cascade, which leads to water channel aquaporin-2 (AQP2) vesicle insertion into the apical plasma membrane. This results in higher water permeability in the collecting duct and, driven by an osmotic gradient, pro-urinary water then passes the membrane through AQP2 and leaves the cell on the basolateral side via AQP3 and AQP4 water channels, which are constitutively expressed on the basolateral side of these cells. When isotonicity is restored, reduced blood AVP levels results in AQP2 internalization, leaving the apical membrane watertight again.

Interactions and regulation (reference wiring, genes placed by orthology)
  Key: -> activation, -| inhibition, => induced expression, =| repressed expression, --- binding, -+- dissociation, ..> indirect effect, -/- lost interaction, ... state change.
  VAMP2 --- STX4
  AVP -> AVPR2
  AVPR2 -> GNAS/108285920 [GNAS]/108298696 [GNAS]
  GNAS/108285920 [GNAS]/108298696 [GNAS] -> ADCY6/ADCY3/ADCY9
  ADCY6/ADCY3/ADCY9 -> 3',5'-Cyclic AMP
  3',5'-Cyclic AMP -> PRKACA group (PRKACA, PRKACB, PRKACG, 108284294 [PKA], 108309036 [PKA])
  PRKACA group -> ARHGDIG/ARHGDIA/ARHGDIB; CREB1 group (CREB1, CREB3L2, CREB3L3, CREB3L4, CREB3L1, CREB3, CREB5)
  PRKACA group -> AQP2 (phosphorylation)
  CREB1 group => AQP2

Genes
  AVPR2 (108294740): arginine vasopressin receptor 2 [K04228]
  PRKACA (108281936): cAMP-dependent protein kinase catalytic subunit alpha isoform X1 [K04345; EC 2.7.11.11]
  PRKACB (108283458): cAMP-dependent protein kinase catalytic subunit beta isoform X1 [K04345; EC 2.7.11.11]
  108284294: LOW QUALITY PROTEIN: cAMP-dependent protein kinase catalytic subunit gamma-like [K04345; EC 2.7.11.11]
  108309036: LOW QUALITY PROTEIN: cAMP-dependent protein kinase catalytic subunit gamma-like [K04345; EC 2.7.11.11]
  PRKACG (108314512): LOW QUALITY PROTEIN: cAMP-dependent protein kinase catalytic subunit gamma [K04345; EC 2.7.11.11]
  GNAS (108285919): guanine nucleotide-binding protein G(s) subunit alpha isoform X5 [K04632]
  108285920: neuroendocrine secretory protein 55 [K04632]
  108298696: LOW QUALITY PROTEIN: guanine nucleotide-binding protein G(s) subunit alpha-like [K04632]
  DCTN1 (108289303): dynactin subunit 1 isoform X1 [K04648]
  AVP (108286757): vasopressin-neurophysin 2-copeptin [K05242]
  CREB1 (108316708): cyclic AMP-responsive element-binding protein 1 isoform X1 [K05870]
  NSF (108296723): LOW QUALITY PROTEIN: vesicle-fusing ATPase [K06027; EC 3.6.4.6]
  RAB5A (108299936): ras-related protein Rab-5A [K07887]
  RAB5B (108296807): ras-related protein Rab-5B [K07888]
  RAB5C (108289830): ras-related protein Rab-5C [K07889]
  RAB11A (108292255): ras-related protein Rab-11A [K07904]
  RAB11B (108283635): ras-related protein Rab-11B [K07905]
  ADCY3 (108303190): adenylate cyclase type 3 isoform X1 [K08043; EC 4.6.1.1]
  ADCY6 (108316024): LOW QUALITY PROTEIN: adenylate cyclase type 6 [K08046; EC 4.6.1.1]
  ADCY9 (108286553): adenylate cyclase type 9 isoform X1 [K08049; EC 4.6.1.1]
  CREB5 (108303281): cyclic AMP-responsive element-binding protein 5 isoform X2 [K09047]
  CREB3L2 (108286451): cyclic AMP-responsive element-binding protein 3-like protein 2 isoform X1 [K09048]
  CREB3L3 (108288452): cyclic AMP-responsive element-binding protein 3-like protein 3 isoform X1 [K09048]
  CREB3L4 (108292437): cyclic AMP-responsive element-binding protein 3-like protein 4 [K09048]
  CREB3L1 (108304874): cyclic AMP-responsive element-binding protein 3-like protein 1 [K09048]
  CREB3 (108314253): cyclic AMP-responsive element-binding protein 3 isoform X1 [K09048]
  AQP2 (108316071): aquaporin-2 [K09865]
  AQP4 (108282274): aquaporin-4 isoform X1 [K09866]
  AQP3 (108314179): aquaporin-3 [K09876]
  DYNC1H1 (108304045): cytoplasmic dynein 1 heavy chain 1 [K10413]
  DYNC2H1 (108315442): cytoplasmic dynein 2 heavy chain 1 isoform X1 [K10414]
  DYNC1I1 (108301848): cytoplasmic dynein 1 intermediate chain 1 isoform X1 [K10415]
  DYNC1I2 (108310970): cytoplasmic dynein 1 intermediate chain 2 isoform X1 [K10415]
  DYNC1LI1 (108299415): cytoplasmic dynein 1 light intermediate chain 1 [K10416]
  108308713: LOW QUALITY PROTEIN: cytoplasmic dynein 1 light intermediate chain 2-like [K10416]
  DYNC1LI2 (108311706): cytoplasmic dynein 1 light intermediate chain 2 isoform X1 [K10416]
  DYNC2LI1 (108315495): cytoplasmic dynein 2 light intermediate chain 1 isoform X1 [K10417]
  108284993: dynein light chain 1, cytoplasmic-like [K10418]
  DYNLL1 (108290435): dynein light chain 1, cytoplasmic [K10418]
  108308619: dynein light chain 1, cytoplasmic-like [K10418]
  108310540: dynein light chain 1, cytoplasmic-like [K10418]
  DYNLL2 (108311440): dynein light chain 2, cytoplasmic [K10418]
  108314334: dynein light chain 2, cytoplasmic-like [K10418]
  DCTN2 (108309730): dynactin subunit 2 isoform X2 [K10424]
  DCTN4 (108293543): dynactin subunit 4 isoform X1 [K10426]
  108291812: LOW QUALITY PROTEIN: dynactin subunit 5-like [K10427]
  DCTN5 (108308396): dynactin subunit 5 isoform X1 [K10427]
  DCTN6 (108309453): dynactin subunit 6 [K10428]
  108311612: dynactin subunit 6-like [K10428]
  ARHGDIG (108290848): rho GDP-dissociation inhibitor 3 [K12462]
  ARHGDIA (108301661): rho GDP-dissociation inhibitor 1 isoform X1 [K12462]
  ARHGDIB (108304378): rho GDP-dissociation inhibitor 2 [K12462]
  STX4 (108293923): syntaxin-4 isoform X1 [K13502]
  VAMP2 (108306540): vesicle-associated membrane protein 2 [K13504]
